Pathway: Pyruvate metabolism - Thiorhodovibrio frisius
KEGG pathway tfri00620
Organism: Thiorhodovibrio frisius (Prokaryotes > Bacteria > other Gammaproteobacteria > Thiorhodovibrio)
The steps and any description are KEGG's general ones. This genome's genes are matched to them by orthology.
Only part of this genome's gene assignments is listed here.
Class: Metabolism > Carbohydrate metabolism

Pyruvate oxidation, pyruvate => acetyl-CoA (module M00307, complete in this genome):
Step 1: Pyruvate + Thiamin diphosphate => 2-(alpha-Hydroxyethyl)thiamine diphosphate. Pyruvate + Thiamin diphosphate <=> 2-(alpha-Hydroxyethyl)thiamine diphosphate + CO2 (R00014, EC 1.2.4.1). Catalysed by pyruvate dehydrogenase E1 component: aceE (Thiofri_01295).
Step 2: 2-(alpha-Hydroxyethyl)thiamine diphosphate + Enzyme N6-(lipoyl)lysine <=> [Dihydrolipoyllysine-residue acetyltransferase] S-acetyldihydrolipoyllysine + Thiamin diphosphate (R03270, EC 1.2.4.1). Catalysed by pyruvate dehydrogenase E1 component: aceE.
Step 3: [Dihydrolipoyllysine-residue acetyltransferase] S-acetyldihydrolipoyllysine <=> Acetyl-CoA + Enzyme N6-(dihydrolipoyl)lysine. Acetyl-CoA + Enzyme N6-(dihydrolipoyl)lysine <=> CoA + [Dihydrolipoyllysine-residue acetyltransferase] S-acetyldihydrolipoyllysine (R02569, EC 2.3.1.12). Catalysed by pyruvate dehydrogenase E2 component (dihydrolipoyllysine-residue acetyltransferase): aceF (Thiofri_01294).
Alternative to steps 1-3: Pyruvate => Acetyl-CoA. Pyruvate + CoA + NAD+ <=> Acetyl-CoA + CO2 + NADH + H+ (R00209, EC 1.2.1.104). Catalysed by pyruvate dehydrogenase E1 component: aceE; dihydrolipoyl dehydrogenase: lpdA (Thiofri_01291); pyruvate dehydrogenase E2 component (dihydrolipoyllysine-residue acetyltransferase): aceF. Alternatively: 2 Reduced ferredoxin + Acetyl-CoA + CO2 + 2 H+ <=> 2 Oxidized ferredoxin + Pyruvate + CoA (R01196, EC 1.2.7.1, 1.2.7.11). Catalysed by 2-oxoglutarate/2-oxoacid ferredoxin oxidoreductase subunit alpha: korA (Thiofri_04292); 2-oxoglutarate/2-oxoacid ferredoxin oxidoreductase subunit beta: korB (Thiofri_04293); pyruvate-ferredoxin/flavodoxin oxidoreductase: nifJ (Thiofri_01572). Alternatively: Pyruvate + CoA + Oxidized flavodoxin <=> Acetyl-CoA + CO2 + Reduced flavodoxin (R10866, EC 1.2.8.1). Catalysed by pyruvate-ferredoxin/flavodoxin oxidoreductase: nifJ.
Step 4: Enzyme N6-(dihydrolipoyl)lysine <=> Enzyme N6-(lipoyl)lysine. Enzyme N6-(dihydrolipoyl)lysine + NAD+ <=> Enzyme N6-(lipoyl)lysine + NADH + H+ (R07618, EC 1.8.1.4). Catalysed by dihydrolipoyl dehydrogenase: lpdA.

Phosphate acetyltransferase-acetate kinase pathway, acetyl-CoA => acetate (module M00579, complete in this genome):
Step 1: Acetyl-CoA <=> Acetyl phosphate. Acetyl-CoA + Orthophosphate <=> CoA + Acetyl phosphate (R00230, EC 2.3.1.8). Catalysed by phosphate acetyltransferase: pta (Thiofri_02257).
Step 2: Acetyl phosphate <=> Acetate. ATP + Acetate <=> ADP + Acetyl phosphate (R00315, EC 2.7.2.1). Catalysed by acetate kinase: ackA (Thiofri_02256).

CAM (Crassulacean acid metabolism), light (module M00169, complete in this genome):
Step 1: (S)-Malate <=> Pyruvate + CO2. (S)-Malate + NADP+ <=> Pyruvate + CO2 + NADPH + H+ (R00216, EC 1.1.1.40). Catalysed by malate dehydrogenase (oxaloacetate-decarboxylating)(NADP+): maeB (Thiofri_04337), maeA (Thiofri_04884).
Step 2: Pyruvate <=> Phosphoenolpyruvate. ATP + Pyruvate + Orthophosphate <=> AMP + Phosphoenolpyruvate + Diphosphate (R00206, EC 2.7.9.1). Catalysed by pyruvate, orthophosphate dikinase: ppdK (Thiofri_02310).

Further reactions:
Phosphoenolpyruvate => Oxaloacetate. Orthophosphate + Oxaloacetate <=> H2O + Phosphoenolpyruvate + CO2 (R00345, EC 4.1.1.31). Catalysed by phosphoenolpyruvate carboxylase: ppc (Thiofri_01788).
Pyruvate <=> Phosphoenolpyruvate. ATP + Pyruvate + H2O <=> AMP + Phosphoenolpyruvate + Orthophosphate (R00199, EC 2.7.9.2). Catalysed by pyruvate, water dikinase: ppsA (Thiofri_04696).
Phosphoenolpyruvate => Pyruvate. ATP + Pyruvate <=> ADP + Phosphoenolpyruvate (R00200, EC 2.7.1.40). Catalysed by pyruvate kinase: pyk (Thiofri_03788), pykA (Thiofri_04203).
Acetyl phosphate => Acetate. Acetyl phosphate + H2O <=> Acetate + Orthophosphate (R00317, EC 3.6.1.7). Catalysed by acylphosphatase: acyP (Thiofri_01242).
Acetate <=> Acetyl adenylate. ATP + Acetate <=> Diphosphate + Acetyl adenylate (R00316, EC 6.2.1.1). Catalysed by acetyl-CoA synthetase: acsA_2 (Thiofri_03923).
Acetyl adenylate <=> Acetyl-CoA. Acetyl adenylate + CoA <=> AMP + Acetyl-CoA (R00236, EC 6.2.1.1). Catalysed by acetyl-CoA synthetase: acsA_2.
Acetyl-CoA => (R)-2-Hydroxybutane-1,2,4-tricarboxylate. Acetyl-CoA + H2O + 2-Oxoglutarate <=> (R)-2-Hydroxybutane-1,2,4-tricarboxylate + CoA (R00271, EC 2.3.3.14). Catalysed by homocitrate synthase NifV: leuA_1 (Thiofri_02031).
Acetyl-CoA => Malonyl-CoA. ATP + Acetyl-CoA + HCO3- <=> ADP + Orthophosphate + Malonyl-CoA (R00742, EC 6.4.1.2). Catalysed by acetyl-CoA carboxylase, biotin carboxylase subunit: accC (Thiofri_03602); acetyl-CoA carboxylase carboxyl transferase subunit alpha: accA (Thiofri_01789); acetyl-CoA carboxylase carboxyl transferase subunit beta: accD (Thiofri_02412); acetyl-CoA carboxylase biotin carboxyl carrier protein: accB (Thiofri_03601).
Acetyl-CoA => alpha-Isopropylmalate. alpha-Isopropylmalate + CoA <=> Acetyl-CoA + 3-Methyl-2-oxobutanoic acid + H2O (R01213, EC 2.3.3.13). Catalysed by 2-isopropylmalate synthase: leuA_3 (Thiofri_04426), leuA_4 (Thiofri_04628).
Phosphoenolpyruvate => Pyruvate. Nucleoside triphosphate + Pyruvate <=> NDP + Phosphoenolpyruvate (R02320, EC 2.7.1.40). Catalysed by pyruvate kinase: pyk, pykA.
Oxaloacetate <=> Phosphoenolpyruvate. GTP + Oxaloacetate <=> GDP + Phosphoenolpyruvate + CO2 (R00431, EC 4.1.1.32). Catalysed by phosphoenolpyruvate carboxykinase (GTP): pckG (Thiofri_04407).
Oxaloacetate <=> Phosphoenolpyruvate. ITP + Oxaloacetate <=> IDP + Phosphoenolpyruvate + CO2 (R00726, EC 4.1.1.32). Catalysed by phosphoenolpyruvate carboxykinase (GTP): pckG.
Oxaloacetate => Pyruvate. Oxaloacetate + 2 Sodium cation <=> Pyruvate + CO2 + 2 Sodium cation (R12212, EC 7.2.4.2). Catalysed by carboxybiotin decarboxylase: gcdB (Thiofri_00821).
(S)-Malate <=> Fumarate. (S)-Malate <=> Fumarate + H2O (R01082, EC 4.2.1.2). Catalysed by fumarate hydratase, class I: fumA (Thiofri_01973); fumarate hydratase, class II: fumC (Thiofri_04885).
(R)-S-Lactoylglutathione => (R)-Lactate. (R)-S-Lactoylglutathione + H2O <=> Glutathione + (R)-Lactate (R01736, EC 3.1.2.6). Catalysed by hydroxyacylglutathione hydrolase: gloB (Thiofri_01410), pksB (Thiofri_02436).

Modules complete in this genome:
Phosphate acetyltransferase-acetate kinase pathway, acetyl-CoA => acetate (M00579)
Pyruvate oxidation, pyruvate => acetyl-CoA (M00307)
CAM (Crassulacean acid metabolism), light (M00169)
